Thiamine diphosphate biosynthesis in Effusibacillus dendaii

Class: Cofactor biosynthesis. Proteins placed by automatic annotation (unreviewed entries).

Sub-pathway: thiamine phosphate from 4-amino-2-methyl-5-diphosphomethylpyrimidine and 4-methyl-5-(2-phosphoethyl)-thiazole
Step 1 of 1: thiamine phosphate synthase (EC 2.5.1.3). Genes: thiE_2 (skT53_14080, A0A7I8D8E7)
  4-methyl-5-(2-phosphooxyethyl)-thiazole + 4-amino-2-methyl-5-(diphosphooxymethyl)pyrimidine + H(+) = thiamine phosphate + diphosphate [RHEA:22328]
  2-(2-carboxy-4-methylthiazol-5-yl)ethyl phosphate + 4-amino-2-methyl-5-(diphosphooxymethyl)pyrimidine + 2 H(+) = thiamine phosphate + CO2 + diphosphate [RHEA:47848]
  2-[(2R,5Z)-2-carboxy-4-methylthiazol-5(2H)-ylidene]ethyl phosphate + 4-amino-2-methyl-5-(diphosphooxymethyl)pyrimidine + 2 H(+) = thiamine phosphate + CO2 + diphosphate [RHEA:47844]
Step 1 of 1: thiamine phosphate synthase (EC 2.5.1.3). Genes: thiE_1 (skT53_07610, A0A7I8DAD4)
  2-(2-carboxy-4-methylthiazol-5-yl)ethyl phosphate + 4-amino-2-methyl-5-(diphosphooxymethyl)pyrimidine + 2 H(+) = thiamine phosphate + CO2 + diphosphate [RHEA:47848]
  4-methyl-5-(2-phosphooxyethyl)-thiazole + 4-amino-2-methyl-5-(diphosphooxymethyl)pyrimidine + H(+) = thiamine phosphate + diphosphate [RHEA:22328]
  2-[(2R,5Z)-2-carboxy-4-methylthiazol-5(2H)-ylidene]ethyl phosphate + 4-amino-2-methyl-5-(diphosphooxymethyl)pyrimidine + 2 H(+) = thiamine phosphate + CO2 + diphosphate [RHEA:47844]

Sub-pathway: thiamine diphosphate from thiamine phosphate
Step 1 of 1: thiamine-phosphate kinase (EC 2.7.4.16). Genes: thiL (skT53_21780, A0A7I8DAH9)
  thiamine phosphate + ATP = thiamine diphosphate + ADP [RHEA:15913]

Not placed at a step:
Member: glycine oxidase (EC 1.4.3.19). Genes: thiO (skT53_14090, A0A7I8D8H6)
  glycine + O2 + H2O = glyoxylate + H2O2 + NH4(+) [RHEA:11532]
Member: phosphomethylpyrimidine synthase (EC 4.1.99.17). Genes: thiC (skT53_21270, A0A7I8DCY4)
  5-amino-1-(5-phospho-beta-D-ribosyl)imidazole + S-adenosyl-L-methionine = 4-amino-2-methyl-5-(phosphooxymethyl)pyrimidine + CO + 5'-deoxyadenosine + formate + L-methionine + 3 H(+) [RHEA:24840]
Member: thiazole synthase (EC 2.8.1.10). Genes: thiG (skT53_07590, A0A7I8D6P1)
  [ThiS sulfur-carrier protein]-C-terminal-Gly-aminoethanethioate + 2-iminoacetate + 1-deoxy-D-xylulose 5-phosphate = [ThiS sulfur-carrier protein]-C-terminal Gly-Gly + 2-[(2R,5Z)-2-carboxy-4-methylthiazol-5(2H)-ylidene]ethyl phosphate + 2 H2O + H(+) [RHEA:26297]
